Organism: Halopenitus persicus. Proteins placed by automatic annotation (unreviewed entries).

Sub-pathway: GMP from XMP (L-Gln route)
Step 1 of 1: GMP synthase (glutamine-hydrolyzing) (EC 6.3.5.2). Genes: guaAB (SAMN05216564_101257, A0A1H3E2G6), guaAA (SAMN05216564_102360, A0A1H3G6J8)
  XMP + L-glutamine + ATP + H2O = GMP + L-glutamate + AMP + diphosphate + 2 H(+) [RHEA:11680]

Pathway: GMP biosynthesis (purine metabolism) in Halopenitus persicus.
